EMBL GEMs Methylomicrobium agile ATCC 35068: Transport, extracellular
Organism: Methylomicrobium agile ATCC 35068
15 reactions and 7 genes.
The model file names no subsystems; reactions are grouped by the subsystem or pathway that their identifiers have in BiGG, VMH, KEGG or MetaCyc, so a group may be only a fragment of its pathway.

1. Acetaldehyde reversible transport
   Acetaldehyde [extracellular space] <-> Acetaldehyde [cytosol]
   Genes: none (spontaneous)

2. L arganine reversible transport via proton symport
   L-Arginine [extracellular space] + H+ [extracellular space] -> L-Arginine [cytosol] + H+ [cytosol]
   Genes: WP_005373319.1

3. Benzoate transport (diffusion)
   Benzoate [extracellular space] <-> Benzoate [cytosol]
   Genes: none (spontaneous)

4. CO2 transporter via diffusion
   CO2 [extracellular space] <-> CO2 [cytosol]
   Genes: none (spontaneous)

5. Ethanolamine transport via diffusion  extracellular
   Ethanolamine [extracellular space] <-> Ethanolamine [cytosol]

6. H2O transport via diffusion
   H2O [extracellular space] <-> H2O [cytosol]
   Genes: WP_005371013.1 (can also be spontaneous)

7. H2St
   Hydrogen sulfide [extracellular space] <-> Hydrogen sulfide [cytosol]
   Genes: none (spontaneous)

8. Potassium reversible transport  via proton symport
   H+ [extracellular space] + Potassium [extracellular space] -> H+ [cytosol] + Potassium [cytosol]
   Genes: WP_005371113.1

9. Sodium proton antiporter  HNA is 11
   Sodium [cytosol] + H+ [extracellular space] -> H+ [cytosol] + Sodium [extracellular space]
   Genes: WP_005373336.1

10. Ammonia reversible transport
   Ammonium [extracellular space] <-> Ammonium [cytosol]
   Genes: WP_031431769.1 (can also be spontaneous)

11. NO transport (diffusion)
   Nitric oxide [extracellular space] <-> Nitric oxide [cytosol]

12. O2 transport  diffusion
   O2 [extracellular space] <-> O2 [cytosol]
   Genes: none (spontaneous)

13. Phosphate reversible transport via symport
   H+ [extracellular space] + Phosphate [extracellular space] <-> H+ [cytosol] + Phosphate [cytosol]
   Genes: WP_005368424.1

14. Spermidine transport out via proton antiport
   Spermidine [cytosol] + H+ [extracellular space] -> H+ [cytosol] + Spermidine [extracellular space]
   Genes: WP_084675335.1

15. Succinate transport via proton symport
   H+ [extracellular space] + Succinate [extracellular space] <-> H+ [cytosol] + Succinate [cytosol]

Genes: WP_005373319.1, WP_005371013.1, WP_005371113.1, WP_005373336.1, WP_031431769.1, WP_005368424.1, WP_084675335.1